Pathway: N-Glycan biosynthesis - Carica papaya (papaya)
KEGG pathway cpap00510
Organism: Carica papaya (papaya) (Eukaryotes > Plants > Eudicots > Papaya family)
Genes are placed on KEGG's reference pathway by orthology. The organism may not use every step.
Class: Metabolism > Glycan biosynthesis and metabolism

N-glycans or asparagine-linked glycans are major constituents of glycoproteins in eukaryotes. N-glycans are covalently attached to asparagine with the consensus sequence of Asn-X-Ser/Thr by an N-glycosidic bond, GlcNAc b1- Asn. Biosynthesis of N-glycans begins on the cytoplasmic face of the ER membrane with the transferase reaction of UDP-GlcNAc and the lipid-like precursor P-Dol (dolichol phosphate) to generate GlcNAc a1- PP-Dol. After sequential addition of monosaccharides by ALG glycosyltransferases, the N-glycan precursor is attached by the OST (oligosaccharyltransferase) complex to the polypeptide chain that is being synthesized and translocated through the ER membrane. The protein-bound N-glycan precursor is subsequently trimmed, extended, and modified in the ER and Golgi by a complex series of reactions catalyzed by membrane-bound glycosidases and glycosyltransferases. N-glycans thus synthesized are classified into three types: high-mannose type, complex type, and hybrid type. Defects in N-glycan biosynthesis lead to a variety of human diseases known as congenital disorders of glycosylation.

N-glycan precursor trimming (module M00073, complete in this genome)
1. (Glc)3 (GlcNAc)2 (Man)9 (Asn)1 => (Glc)2 (GlcNAc)2 (Man)9 (Asn)1. H2O + G00009 <=> beta-D-Glucose + G00171 (R05979, EC 3.2.1.106). Catalysed by mannosyl-oligosaccharide glucosidase: 110815960.
2. (Glc)2 (GlcNAc)2 (Man)9 (Asn)1 => (Glc)1 (GlcNAc)2 (Man)9 (Asn)1. H2O + G00171 <=> D-Glucose + G00010 (R05980, EC 3.2.1.207). Catalysed by mannosyl-oligosaccharide alpha-1,3-glucosidase: RSW3 (110816454).
3. (Glc)1 (GlcNAc)2 (Man)9 (Asn)1 => (GlcNAc)2 (Man)9 (Asn)1. H2O + G00010 <=> D-Glucose + G00011 (R05981, EC 3.2.1.207). Catalysed by mannosyl-oligosaccharide alpha-1,3-glucosidase: RSW3.
4. (GlcNAc)2 (Man)9 (Asn)1 => (GlcNAc)2 (Man)8 (Asn)1. H2O + G00011 <=> D-Mannose + G10694 (R06722, EC 3.2.1.209). Catalysed by endoplasmic reticulum Man9GlcNAc2 1,2-alpha-mannosidase: MNS3 (110807600).
5. (GlcNAc)2 (Man)8 (Asn)1 => (GlcNAc)2 (Man)5 (Asn)1. G10694 + 3 H2O <=> G00012 + 3 D-Mannose (R12479, EC 3.2.1.113). Catalysed by mannosyl-oligosaccharide alpha-1,2-mannosidase: 110811093, 110811995.

N-glycan precursor biosynthesis (module M00055, partly present)
1. Dolichyl phosphate => N-Acetyl-D-glucosaminyldiphosphodolichol. Reaction R05969. No gene is listed for this step.
2. N-Acetyl-D-glucosaminyldiphosphodolichol => N,N'-Chitobiosyldiphosphodolichol. UDP-N-acetyl-D-glucosamine + N-Acetyl-D-glucosaminyldiphosphodolichol <=> UDP + N,N'-Chitobiosyldiphosphodolichol (R05970, EC 2.4.1.141). Catalysed by beta-1,4-N-acetylglucosaminyltransferase: 110814114; beta-1,4-N-acetylglucosaminyltransferase: 110809760.
3. N,N'-Chitobiosyldiphosphodolichol => (GlcNAc)2 (Man)1 (PP-Dol)1. GDP-D-mannose + N,N'-Chitobiosyldiphosphodolichol <=> GDP + G00003 (R05972, EC 2.4.1.142). Catalysed by beta-1,4-mannosyltransferase: 110808818.
4. (GlcNAc)2 (Man)1 (PP-Dol)1 => (GlcNAc)2 (Man)2 (PP-Dol)1. GDP-D-mannose + G00003 <=> GDP + G00004 (R05973, EC 2.4.1.132). Catalysed by alpha-1,3/alpha-1,6-mannosyltransferase: 110812537.
5. (GlcNAc)2 (Man)2 (PP-Dol)1 => (GlcNAc)2 (Man)3 (PP-Dol)1. GDP-D-mannose + G00004 <=> GDP + G00005 (R06238, EC 2.4.1.257). Catalysed by alpha-1,3/alpha-1,6-mannosyltransferase: 110812537.
6. (GlcNAc)2 (Man)3 (PP-Dol)1 => (GlcNAc)2 (Man)4 (PP-Dol)1. G00005 + GDP-D-mannose <=> G10526 + GDP (R06127, EC 2.4.1.131). Catalysed by alpha-1,2-mannosyltransferase: LEW3 (110810740).
7. (GlcNAc)2 (Man)4 (PP-Dol)1 => (GlcNAc)2 (Man)5 (PP-Dol)1. G10526 + GDP-D-mannose <=> G00006 + GDP (R06128, EC 2.4.1.131). Catalysed by alpha-1,2-mannosyltransferase: LEW3.
8. (GlcNAc)2 (Man)5 (PP-Dol)1 => (GlcNAc)2 (Man)6 (PP-Dol)1. Dolichyl phosphate D-mannose + G00006 <=> Dolichyl phosphate + G10595 (R06258, EC 2.4.1.258). Catalysed by alpha-1,3-mannosyltransferase: ALG3 (110821460).
9. (GlcNAc)2 (Man)6 (PP-Dol)1 => (GlcNAc)2 (Man)7 (PP-Dol)1. Dolichyl phosphate D-mannose + G10595 <=> Dolichyl phosphate + G10596 (R06259, EC 2.4.1.259). Catalysed by alpha-1,2-mannosyltransferase: EBS3 (110810918).
10. (GlcNAc)2 (Man)7 (PP-Dol)1 => (GlcNAc)2 (Man)8 (PP-Dol)1. Dolichyl phosphate D-mannose + G10596 <=> Dolichyl phosphate + G10597 (R06260, EC 2.4.1.260). Catalysed by alpha-1,6-mannosyltransferase: ALG12 (110816214).
11. (GlcNAc)2 (Man)8 (PP-Dol)1 => (GlcNAc)2 (Man)9 (PP-Dol)1. Dolichyl phosphate D-mannose + G10597 <=> Dolichyl phosphate + G00007 (R06261, EC 2.4.1.261). Catalysed by alpha-1,2-mannosyltransferase: EBS3.
12. From the substrate of step 1: Dolichyl phosphate => Dolichyl beta-D-glucosyl phosphate. UDP-glucose + Dolichyl phosphate <=> UDP + Dolichyl beta-D-glucosyl phosphate (R01005, EC 2.4.1.117). Catalysed by dolichyl-phosphate beta-glucosyltransferase: 110823920.
13. Dolichyl beta-D-glucosyl phosphate + (GlcNAc)2 (Man)9 (PP-Dol)1 => (Glc)1 (GlcNAc)2 (Man)9 (PP-Dol)1. Dolichyl D-glucosyl phosphate + G00007 <=> Dolichyl phosphate + G10598 (R06262, EC 2.4.1.267). Catalysed by alpha-1,3-glucosyltransferase: 110807251, 110825437.
14. (Glc)1 (GlcNAc)2 (Man)9 (PP-Dol)1 => (Glc)2 (GlcNAc)2 (Man)9 (PP-Dol)1. Dolichyl D-glucosyl phosphate + G10598 <=> Dolichyl phosphate + G10599 (R06263, EC 2.4.1.265). Catalysed by alpha-1,3-glucosyltransferase: 110815024.
15. (Glc)2 (GlcNAc)2 (Man)9 (PP-Dol)1 => (Glc)3 (GlcNAc)2 (Man)9 (PP-Dol)1. Dolichyl D-glucosyl phosphate + G10599 <=> Dolichyl phosphate + G00008 (R06264, EC 2.4.1.256). Catalysed by alpha-1,2-glucosyltransferase: ALG10 (110825892).

Further reactions
(GlcNAc)3 (Man)3 (Asn)1 => (GlcNAc)4 (Man)3 (Asn)1. UDP-N-acetyl-D-glucosamine + G00014 <=> UDP + G00015 (R05985, EC 2.4.1.143). Catalysed by alpha-1,6-mannosyl-glycoprotein beta-1,2-N-acetylglucosaminyltransferase: 110808688.
(GlcNAc)4 (Man)3 (Asn)1 => (GlcNAc)5 (Man)3 (Asn)1. UDP-N-acetyl-D-glucosamine + G00015 <=> UDP + G00019 (R05986, EC 2.4.1.144). Catalysed by beta-1,4-mannosyl-glycoprotein beta-1,4-N-acetylglucosaminyltransferase: 110815727, 110816842, 110817169.
(Glc)3 (GlcNAc)2 (Man)9 (PP-Dol)1 + Protein asparagine => Dolichyl diphosphate + (Glc)3 (GlcNAc)2 (Man)9 (Asn)1. Protein asparagine + G00008 <=> Dolichyl diphosphate + G00009 (R05976, EC 2.4.99.18). Catalysed by dolichyl-diphosphooligosaccharide---protein glycosyltransferase subunit 4: 110823925; dolichyl-diphosphooligosaccharide---protein glycosyltransferase: STT3A (110816282), STT3B (110822438); dolichyl-diphosphooligosaccharide---protein glycosyltransferase subunit 1 (ribophorin I): 110818032; dolichyl-diphosphooligosaccharide---protein glycosyltransferase subunit 2 (ribophorin II): HAP6 (110819056); dolichyl-diphosphooligosaccharide---protein glycosyltransferase subunit DAD1/OST2: 110811364, 110816208; dolichyl-diphosphooligosaccharide---protein glycosyltransferase subunit DDOST/WBP1: 110807895, 110813768; dolichyl-diphosphooligosaccharide---protein glycosyltransferase subunit MAGT1/TUSC3: 110806776; oligosaccharyltransferase complex subunit OSTC: 110809844; dolichyl-diphosphooligosaccharide--protein glycosyltransferase subunit KCP2: 110813485.
Dolichol => Dolichyl phosphate. CTP + Dolichol <=> CDP + Dolichyl phosphate (R01018, EC 2.7.1.108). Catalysed by dolichol kinase: 110823963.
GDP-mannose + Dolichyl phosphate => Dolichyl phosphate D-mannose. GDP-mannose + Dolichyl phosphate <=> GDP + Dolichyl phosphate D-mannose (R01009, EC 2.4.1.83). Catalysed by dolichol-phosphate mannosyltransferase: DPMS1 (110814818), 110816781; dolichol phosphate-mannose biosynthesis regulatory protein: DPMS2 (110820535); dolichol-phosphate mannosyltransferase subunit 3: 110812958, 110823445.
(GlcNAc)2 (Man)5 (Asn)1 => (GlcNAc)3 (Man)5 (Asn)1. UDP-N-acetyl-D-glucosamine + G00012 <=> UDP + G00013 (R05983, EC 2.4.1.101). Catalysed by alpha-1,3-mannosyl-glycoprotein beta-1,2-N-acetylglucosaminyltransferase: CGL1 (110825649).
Dolichyl diphosphate => Dolichyl phosphate. Dolichyl diphosphate + H2O <=> Dolichyl phosphate + Orthophosphate (R01004, EC 3.6.1.43). Catalysed by dolichyldiphosphatase: LPPGAMMA (110807365).
Polyprenol => Dolichol. Dolichol + NADP+ <=> Polyprenol + NADPH + H+ (R12299, EC 1.3.1.94). Catalysed by 3-oxo-5-alpha-steroid 4-dehydrogenase 3 / polyprenol reductase: 110808172.
ditrans,polycis-Polyprenal => Dolichal. Dolichal + NADP+ <=> ditrans,polycis-Polyprenal + NADPH + H+ (R13444, EC 1.3.1.94). Catalysed by 3-oxo-5-alpha-steroid 4-dehydrogenase 3 / polyprenol reductase: 110808172.

Interactions and regulation (reference wiring, genes placed by orthology)
Key: -> activation, -| inhibition, => induced expression, =| repressed expression, --- binding, -+- dissociation, ..> indirect effect, -/- lost interaction, ... state change.
MNS3 is linked to 110811093 [MAN1A_C]/110811995 [MAN1A_C] (relation type not given)
110811093 [MAN1A_C]/110811995 [MAN1A_C] is linked to CGL1 (relation type not given)

Modules complete in this genome
N-glycosylation by oligosaccharyltransferase (M00072)
N-glycan precursor trimming (M00073)
